Organism: Xenopus tropicalis

Inferred computationally, by protein orthology, from the curated human pathway; names of forms and residue numbers follow that pathway's proteins.

Steps in order:

(1) G alpha-olf:GTP binds to Gi alpha1:GTP:adenylate cyclase complex
Equation: G-protein alpha (i):GTP:Adenylate cyclase + G alpha-olf:GTP → (Gi alpha1:GTP:Adenylate cyclase):(G alpha-olf:GTP)
Compartment: plasma membrane
Where:
  G-protein alpha (i):GTP:Adenylate cyclase = complex of Adenylate cyclase (Mg2+ cofactor), G alpha (i): GTP
  Adenylate cyclase (Mg2+ cofactor) = complex of 2 Mg2+, Adenylate cyclase
  Adenylate cyclase = any of ADCY3 (dnajc27), ADCY4, ADCY6, ADCY7, ADCY1, ADCY5, ADCY8
  G alpha (i): GTP = complex of GTP, G alpha (i)
  G alpha (i) = any of GNAI3, GNAI1, GNAI2, GNAT3 (gnat1)
  G alpha-olf:GTP = complex of GTP, GNAL
  (Gi alpha1:GTP:Adenylate cyclase):(G alpha-olf:GTP) = complex of G-protein alpha (i):GTP:Adenylate cyclase, G alpha-olf:GTP
References, PMID: 1658606, 17230639, 9865521
Leads to: step 2

(2) Adenylate cyclase increases the GTPase activity of G alpha-olf
Equation: (Gi alpha1:GTP:Adenylate cyclase):(G alpha-olf:GTP) [plasma membrane] → Pi [cytosol] + (Gi alpha1:GTP:Adenylate cyclase):(G alpha-olf:GDP) [plasma membrane]
Catalysed by: (Gi alpha1:GTP:Adenylate cyclase):(G alpha-olf:GTP) [plasma membrane], GTPase activity (active unit: G alpha-olf:GTP) (EC 3.6.5.-)
Where:
  (Gi alpha1:GTP:Adenylate cyclase):(G alpha-olf:GDP) = complex of G alpha-olf:GDP complex, G-protein alpha (i):GTP:Adenylate cyclase
  G alpha-olf:GDP complex = complex of GDP, GNAL
References, PMID: 7937899
Leads to: step 3

(3) Adenylate cyclase increases the GTPase activity of Gi alpha
Equation: (Gi alpha1:GTP:Adenylate cyclase):(G alpha-olf:GTP) [plasma membrane] → Pi [cytosol] + (Gi alpha1:GDP:Adenylate cyclase):(G alpha-olf:GDP) [plasma membrane]
Catalysed by: (Gi alpha1:GTP:Adenylate cyclase):(G alpha-olf:GTP) [plasma membrane], GTPase activity (active unit: GNAI1) (EC 3.6.5.-)
Where:
  (Gi alpha1:GDP:Adenylate cyclase):(G alpha-olf:GDP) = complex of G alpha-olf:GDP complex, Adenylate cyclase (Mg2+ cofactor), G-protein alpha (i):GDP
  G-protein alpha (i):GDP = complex of G alpha (i), GDP
References, PMID: 7937899
Leads to: step 4

(4) Dissociation of the Gi alpha:G olf complex
Equation: (Gi alpha1:GDP:Adenylate cyclase):(G alpha-olf:GDP) → G alpha-olf:GDP complex + Adenylate cyclase (Mg2+ cofactor) + G-protein alpha (i):GDP
Compartment: plasma membrane
References, PMID: 7937899

Genes (12): adcy1, adcy4, adcy5, adcy6, adcy7, adcy8, dnajc27, gnai1, gnai2, gnai3, gnal, gnat1

Name of the pathway: Adenylate cyclase inhibitory pathway
Reactome R-XTR-170670; GO: adenylate cyclase-inhibiting G protein-coupled receptor signaling pathway (GO:0007193)

Parent pathway: G-protein mediated events; Activation of GABAB receptors

References, PMID: 8327893, 14993377